Alginate biosynthesis in Labedaea rhizosphaerae

Class: Glycan biosynthesis. Proteins placed by automatic annotation (unreviewed entries).

Other members. Genes: EV186_1011064 (A0A4R6SLV4)
